# Valine, leucine and isoleucine degradation - Mycolicibacterium mucogenicum
KEGG pathway mmuc00280
Organism: Mycolicibacterium mucogenicum (Prokaryotes > Bacteria > Actinomycetota > Mycolicibacterium)
Genes are placed on KEGG's reference pathway by orthology. The organism may not use every step.
Only part of this genome's gene assignments is listed here.
Class: Metabolism > Amino acid metabolism

## Propanoyl-CoA metabolism, propanoyl-CoA => succinyl-CoA (module M00741, complete in this genome)
1) Propanoyl-CoA => (S)-Methylmalonyl-CoA. ATP + Propanoyl-CoA + HCO3- <=> ADP + Orthophosphate + (S)-Methylmalonyl-CoA (R01859, EC 6.4.1.3). Catalysed by propionyl-CoA carboxylase alpha subunit: C1S78_004405; acetyl-CoA/propionyl-CoA/long-chain acyl-CoA carboxylase, biotin carboxylase, biotin carboxyl carrier protein: C1S78_020710; acetyl-CoA/propionyl-CoA carboxylase carboxyl transferase subunit: C1S78_009085.
2) (S)-Methylmalonyl-CoA <=> (R)-Methylmalonyl-CoA. (R)-Methylmalonyl-CoA <=> (S)-Methylmalonyl-CoA (R02765, EC 5.1.99.1). Catalysed by methylmalonyl-CoA/ethylmalonyl-CoA epimerase: mce (C1S78_006920).
3) (R)-Methylmalonyl-CoA <=> Succinyl-CoA (R00833, EC 5.4.99.2). Catalysed by methylmalonyl-CoA mutase: mutA (C1S78_013685), scpA (C1S78_013690); methylmalonyl-CoA mutase, N-terminal domain: C1S78_018695; methylmalonyl-CoA mutase, C-terminal domain: C1S78_018690.

## Further reactions
L-Leucine <=> 4-Methyl-2-oxopentanoate. L-Leucine + 2-Oxoglutarate <=> 4-Methyl-2-oxopentanoate + L-Glutamate (R01090, EC 2.6.1.42). Catalysed by branched-chain amino acid aminotransferase: C1S78_009525.
4-Methyl-2-oxopentanoate + Thiamin diphosphate => 3-Methyl-1-hydroxybutyl-ThPP. 4-Methyl-2-oxopentanoate + Thiamin diphosphate <=> 3-Methyl-1-hydroxybutyl-ThPP + CO2 (R07601, EC 1.2.4.4). Catalysed by 2-oxoisovalerate dehydrogenase E1 component subunit alpha: pdhA (C1S78_007730).
3-Methyl-1-hydroxybutyl-ThPP + Enzyme N6-(lipoyl)lysine <=> [Dihydrolipoyllysine-residue (2-methylpropanoyl)transferase] S-(3-methylbutanoyl)dihydrolipoyllysine + Thiamin diphosphate (R07602, EC 1.2.4.4). Catalysed by 2-oxoisovalerate dehydrogenase E1 component subunit alpha: pdhA.
Enzyme N6-(dihydrolipoyl)lysine => Enzyme N6-(lipoyl)lysine. Enzyme N6-(dihydrolipoyl)lysine + NAD+ <=> Enzyme N6-(lipoyl)lysine + NADH + H+ (R07618, EC 1.8.1.4). Catalysed by dihydrolipoyl dehydrogenase: lpdA (C1S78_014130), lpdA (C1S78_024170).
3-Methylbutanoyl-CoA => 3-Methylcrotonyl-CoA. 3-Methylbutanoyl-CoA + FAD <=> 3-Methylcrotonyl-CoA + FADH2 (R04095, EC 1.3.8.7). Catalysed by acyl-CoA dehydrogenase: C1S78_000485, C1S78_001855, C1S78_003920, C1S78_004195, C1S78_004415, C1S78_007430, C1S78_014430, C1S78_018520, C1S78_018540, C1S78_018975, C1S78_019025, C1S78_019315, C1S78_019740, C1S78_019870, C1S78_023900.
3-Methylcrotonyl-CoA => 3-Methylglutaconyl-CoA. ATP + 3-Methylcrotonyl-CoA + HCO3- <=> ADP + Orthophosphate + 3-Methylglutaconyl-CoA (R04138, EC 6.4.1.4). Catalysed by 3-methylcrotonyl-CoA carboxylase beta subunit: C1S78_007690.
3-Methyl-2-oxobutanoic acid + Thiamin diphosphate => 2-Methyl-1-hydroxypropyl-ThPP. 3-Methyl-2-oxobutanoic acid + Thiamin diphosphate <=> 2-Methyl-1-hydroxypropyl-ThPP + CO2 (R07599, EC 1.2.4.4). Catalysed by 2-oxoisovalerate dehydrogenase E1 component subunit alpha: pdhA.
2-Methyl-1-hydroxypropyl-ThPP + Enzyme N6-(lipoyl)lysine <=> [Dihydrolipoyllysine-residue (2-methylpropanoyl)transferase] S-(2-methylpropanoyl)dihydrolipoyllysine + Thiamin diphosphate (R07600, EC 1.2.4.4). Catalysed by 2-oxoisovalerate dehydrogenase E1 component subunit alpha: pdhA.
(S)-3-Methyl-2-oxopentanoic acid + Thiamin diphosphate => 2-Methyl-1-hydroxybutyl-ThPP. (S)-3-Methyl-2-oxopentanoic acid + Thiamin diphosphate <=> 2-Methyl-1-hydroxybutyl-ThPP + CO2 (R07603, EC 1.2.4.4). Catalysed by 2-oxoisovalerate dehydrogenase E1 component subunit alpha: pdhA.
Enzyme N6-(lipoyl)lysine + 2-Methyl-1-hydroxybutyl-ThPP => [Dihydrolipoyllysine-residue (2-methylpropanoyl)transferase] S-(2-methylbutanoyl)dihydrolipoyllysine + Thiamin diphosphate. 2-Methyl-1-hydroxybutyl-ThPP + Enzyme N6-(lipoyl)lysine <=> [Dihydrolipoyllysine-residue (2-methylpropanoyl)transferase] S-(2-methylbutanoyl)dihydrolipoyllysine + Thiamin diphosphate (R07604, EC 1.2.4.4). Catalysed by 2-oxoisovalerate dehydrogenase E1 component subunit alpha: pdhA.
(S)-2-Methylbutanoyl-CoA => 2-Methylbut-2-enoyl-CoA. (S)-2-Methylbutanoyl-CoA + Acceptor <=> 2-Methylbut-2-enoyl-CoA + Reduced acceptor (R03172, EC 1.3.8.7). Catalysed by acyl-CoA dehydrogenase: C1S78_000485, C1S78_001855, C1S78_003920, C1S78_004195, C1S78_004415, C1S78_007430, C1S78_014430, C1S78_018520, C1S78_018540, C1S78_018975, C1S78_019025, C1S78_019315, C1S78_019740, C1S78_019870, C1S78_023900.
2-Methylbut-2-enoyl-CoA => (2S,3S)-3-Hydroxy-2-methylbutanoyl-CoA. (2S,3S)-3-Hydroxy-2-methylbutanoyl-CoA <=> 2-Methylbut-2-enoyl-CoA + H2O (R04204, EC 4.2.1.17). Catalysed by enoyl-CoA hydratase: C1S78_005125, C1S78_007745, C1S78_013565, C1S78_017575; 3-hydroxyacyl-CoA dehydrogenase / enoyl-CoA hydratase / 3-hydroxybutyryl-CoA epimerase: C1S78_003365.
(2S,3S)-3-Hydroxy-2-methylbutanoyl-CoA <=> 2-Methylacetoacetyl-CoA. (2S,3S)-3-Hydroxy-2-methylbutanoyl-CoA + NAD+ <=> 2-Methylacetoacetyl-CoA + NADH + H+ (R04203, EC 1.1.1.35). Catalysed by 3-hydroxyacyl-CoA dehydrogenase / enoyl-CoA hydratase / 3-hydroxybutyryl-CoA epimerase: C1S78_003365.
2-Methylacetoacetyl-CoA => Propanoyl-CoA + Acetyl-CoA. Propanoyl-CoA + Acetyl-CoA <=> CoA + 2-Methylacetoacetyl-CoA (R00927, EC 2.3.1.16). Catalysed by acetyl-CoA acyltransferase: C1S78_005065, C1S78_005575, C1S78_007390, C1S78_011715, C1S78_012955, C1S78_018745.
Acetyl-CoA <=> Acetoacetyl-CoA. 2 Acetyl-CoA <=> CoA + Acetoacetyl-CoA (R00238, EC 2.3.1.16, 2.3.1.9). Catalysed by acetyl-CoA C-acetyltransferase: C1S78_001145, C1S78_003360, C1S78_003760, C1S78_004045, C1S78_004055, C1S78_004080, C1S78_004320, C1S78_005150, C1S78_006925, C1S78_015510, C1S78_018020, C1S78_019500, C1S78_025185, C1S78_025355, C1S78_025460; acetyl-CoA acyltransferase: C1S78_005065, C1S78_005575, C1S78_007390, C1S78_011715, C1S78_012955, C1S78_018745.
2-Methylpropanoyl-CoA => 2-Methylprop-2-enoyl-CoA. 2-Methylpropanoyl-CoA + Acceptor <=> 2-Methylprop-2-enoyl-CoA + Reduced acceptor (R02661, EC 1.3.8.7). Catalysed by acyl-CoA dehydrogenase: C1S78_000485, C1S78_001855, C1S78_003920, C1S78_004195, C1S78_004415, C1S78_007430, C1S78_014430, C1S78_018520, C1S78_018540, C1S78_018975, C1S78_019025, C1S78_019315, C1S78_019740, C1S78_019870, C1S78_023900.
2-Methylprop-2-enoyl-CoA => (S)-3-Hydroxyisobutyryl-CoA. 2-Methylprop-2-enoyl-CoA + H2O <=> (S)-3-Hydroxyisobutyryl-CoA (R04224, EC 4.2.1.17). Catalysed by enoyl-CoA hydratase: C1S78_005125, C1S78_007745, C1S78_013565, C1S78_017575; 3-hydroxyacyl-CoA dehydrogenase / enoyl-CoA hydratase / 3-hydroxybutyryl-CoA epimerase: C1S78_003365.
(S)-3-Hydroxyisobutyrate <=> (S)-Methylmalonate semialdehyde. (S)-3-Hydroxyisobutyrate + NAD+ <=> (S)-Methylmalonate semialdehyde + NADH + H+ (R05066, EC 1.1.1.31). Catalysed by 3-hydroxyisobutyrate dehydrogenase: mmsB (C1S78_022675).
(S)-Methylmalonate semialdehyde => Methylmalonate. (S)-Methylmalonate semialdehyde + NAD+ + H2O <=> Methylmalonate + NADH + H+ (R03869, EC 1.2.1.3). Catalysed by aldehyde dehydrogenase (NAD+): C1S78_000455, C1S78_001055, C1S78_002325, C1S78_003930, C1S78_007480, C1S78_009205, C1S78_017455, C1S78_018280, C1S78_019300, C1S78_024035.
3-Methylcrotonyl-CoA <=> 3-Hydroxyisovaleryl-CoA. 3-Hydroxyisovaleryl-CoA <=> 3-Methylcrotonyl-CoA + H2O (R04137, EC 4.2.1.17). Catalysed by enoyl-CoA hydratase: C1S78_005125, C1S78_007745, C1S78_013565, C1S78_017575; 3-hydroxyacyl-CoA dehydrogenase / enoyl-CoA hydratase / 3-hydroxybutyryl-CoA epimerase: C1S78_003365.
Acetoacetate <=> Acetoacetyl-CoA. Succinyl-CoA + Acetoacetate <=> Succinate + Acetoacetyl-CoA (R00410, EC 2.8.3.5). Catalysed by 3-oxoacid CoA-transferase subunit A: C1S78_024990.
L-Valine <=> 3-Methyl-2-oxobutanoic acid. L-Valine + 2-Oxoglutarate <=> 3-Methyl-2-oxobutanoic acid + L-Glutamate (R01214, EC 2.6.1.42). Catalysed by branched-chain amino acid aminotransferase: C1S78_009525.
L-Valine <=> 3-Methyl-2-oxobutanoic acid. L-Valine + H2O + NAD+ <=> 3-Methyl-2-oxobutanoic acid + Ammonia + NADH + H+ (R01434, EC 1.4.1.23). Catalysed by valine dehydrogenase (NAD+): C1S78_015025.
2-Methyl-3-oxopropanoate => Propanoyl-CoA. 2-Methyl-3-oxopropanoate + CoA + NAD+ <=> Propanoyl-CoA + CO2 + NADH + H+ (R00922, EC 1.2.1.27). Catalysed by malonate-semialdehyde dehydrogenase (acetylating) / methylmalonate-semialdehyde dehydrogenase: C1S78_022665.
L-Isoleucine <=> (S)-3-Methyl-2-oxopentanoic acid. L-Isoleucine + 2-Oxoglutarate <=> (S)-3-Methyl-2-oxopentanoic acid + L-Glutamate (R02199, EC 2.6.1.42). Catalysed by branched-chain amino acid aminotransferase: C1S78_009525.
L-3-Aminoisobutanoate <=> (S)-Methylmalonate semialdehyde. L-3-Aminoisobutanoate + 2-Oxoglutarate <=> (S)-Methylmalonate semialdehyde + L-Glutamate (R04188, EC 2.6.1.22). Catalysed by 4-aminobutyrate aminotransferase / (S)-3-amino-2-methylpropionate transaminase / 5-aminovalerate transaminase: gabT (C1S78_010340).

## Modules complete in this genome
Propanoyl-CoA metabolism, propanoyl-CoA => succinyl-CoA (M00741)
